Pathway: Degradation of flavonoids - Candidatus Chlorohelix allophototropha
KEGG pathway call00946
Organism: Candidatus Chlorohelix allophototropha (Prokaryotes > Bacteria > Chloroflexota > Chlorohelix)
Projected from a reference pathway through KEGG orthologs, so not all of it need apply to this organism.
Class: Metabolism > Biosynthesis of other secondary metabolites

Flavonoids are polyphenolic compounds with the C6-C3-C6 skeleton structure. Natural flavonoids, including their O-glycoside and C-glycoside forms, are synthesized as plant secondary metabolites and thus ubiquitously found in foods of plant origin. Because of the potential health benefits of dietary flavonoids, there has been much interest in characterizing the involvement of gut microbiome and identifying key metabolites and their interactions. For example, equol metabolized from soy products is known to have estrogenic activity.

Reactions:
Daidzin => Daidzein. Daidzin + H2O <=> Daidzein + beta-D-Glucose (R13051, EC 3.2.1.21). Catalysed by beta-glucosidase: OZ401_004133.
Genistin => Genistein. Genistin + H2O <=> Genistein + beta-D-Glucose (R13052, EC 3.2.1.21). Catalysed by beta-glucosidase: OZ401_004133.
Isoquercitrin => Quercetin. Isoquercitrin + H2O <=> Quercetin + beta-D-Glucose (R13065, EC 3.2.1.21). Catalysed by beta-glucosidase: OZ401_004133.
Naringenin 7-O-beta-D-glucoside => Naringenin. Naringenin 7-O-beta-D-glucoside + H2O <=> Naringenin + beta-D-Glucose (R13081, EC 3.2.1.21). Catalysed by beta-glucosidase: OZ401_004133.
